A KEGG organism pathway
Organism: Bordetella hinzii (Prokaryotes > Bacteria > Betaproteobacteria > Bordetella)
Genes are placed on KEGG's reference pathway by orthology. The organism may not use every step.

Reaction sequence 1:
Step 1: Phosphoenolpyruvate + D-Erythrose 4-phosphate => 2-Dehydro-3-deoxy-D-arabino-heptonate 7-phosphate. Phosphoenolpyruvate + D-Erythrose 4-phosphate + H2O <=> 2-Dehydro-3-deoxy-D-arabino-heptonate 7-phosphate + Orthophosphate (R01826, EC 2.5.1.54). Catalysed by 3-deoxy-7-phosphoheptulonate synthase: aroG_1 (ACR54_02087), aroG_2 (ACR54_02910).
Step 2: 2-Dehydro-3-deoxy-D-arabino-heptonate 7-phosphate => 3-Dehydroquinate. 2-Dehydro-3-deoxy-D-arabino-heptonate 7-phosphate <=> 3-Dehydroquinate + Orthophosphate (R03083, EC 4.2.3.4). Catalysed by 3-dehydroquinate synthase: aroB (ACR54_00082).
Step 3: 3-Dehydroquinate <=> 3-Dehydroshikimate. 3-Dehydroquinate <=> 3-Dehydroshikimate + H2O (R03084, EC 4.2.1.10). Catalysed by 3-dehydroquinate dehydratase II: aroQ_1 (ACR54_00873), aroQ_2 (ACR54_01167), aroQ_3 (ACR54_04117).
Step 4: 3-Dehydroshikimate <=> Shikimate. Shikimate + NADP+ <=> 3-Dehydroshikimate + NADPH + H+ (R02413, EC 1.1.1.25). Catalysed by shikimate dehydrogenase: aroE (ACR54_04123).
Step 5: Shikimate => Shikimate 3-phosphate. ATP + Shikimate <=> ADP + Shikimate 3-phosphate (R02412, EC 2.7.1.71). Catalysed by shikimate kinase: aroK_1 (ACR54_00081).
Step 6: Shikimate 3-phosphate <=> 5-O-(1-Carboxyvinyl)-3-phosphoshikimate. Phosphoenolpyruvate + Shikimate 3-phosphate <=> Orthophosphate + 5-O-(1-Carboxyvinyl)-3-phosphoshikimate (R03460, EC 2.5.1.19). Catalysed by 3-phosphoshikimate 1-carboxyvinyltransferase: aroA (ACR54_03083).
Step 7: 5-O-(1-Carboxyvinyl)-3-phosphoshikimate => Chorismate. 5-O-(1-Carboxyvinyl)-3-phosphoshikimate <=> Chorismate + Orthophosphate (R01714, EC 4.2.3.5). Catalysed by chorismate synthase: aroC (ACR54_01801).

Reaction sequence 2:
Step 1: Chorismate => Anthranilate. Chorismate + Ammonia <=> Anthranilate + Pyruvate + H2O (R00985, EC 4.1.3.27). Catalysed by anthranilate synthase component I: trpE (ACR54_04344); anthranilate synthase component II: trpG (ACR54_04345). Alternatively: Chorismate + L-Glutamine <=> Anthranilate + Pyruvate + L-Glutamate (R00986, EC 4.1.3.27). Catalysed by anthranilate synthase component I: trpE; anthranilate synthase component II: trpG.
Step 2: Anthranilate <=> N-(5-Phospho-D-ribosyl)anthranilate. N-(5-Phospho-D-ribosyl)anthranilate + Diphosphate <=> Anthranilate + 5-Phospho-alpha-D-ribose 1-diphosphate (R01073, EC 2.4.2.18). Catalysed by anthranilate phosphoribosyltransferase: trpD (ACR54_04346).
Step 3: N-(5-Phospho-D-ribosyl)anthranilate <=> 1-(2-Carboxyphenylamino)-1-deoxy-D-ribulose 5-phosphate (R03509, EC 5.3.1.24). Catalysed by phosphoribosylanthranilate isomerase: trpF (ACR54_01812).
Step 4: 1-(2-Carboxyphenylamino)-1-deoxy-D-ribulose 5-phosphate <=> Indoleglycerol phosphate. 1-(2-Carboxyphenylamino)-1-deoxy-D-ribulose 5-phosphate <=> Indoleglycerol phosphate + CO2 + H2O (R03508, EC 4.1.1.48). Catalysed by indole-3-glycerol phosphate synthase: trpC (ACR54_04347).
Step 5: Indoleglycerol phosphate <=> L-Tryptophan. L-Serine + Indoleglycerol phosphate <=> L-Tryptophan + D-Glyceraldehyde 3-phosphate + H2O (R02722, EC 4.2.1.20). Catalysed by tryptophan synthase alpha chain: trpA (ACR54_03315); tryptophan synthase beta chain: trpB (ACR54_03316).

Reaction sequence 3:
Step 1: Chorismate <=> Prephenate (R01715, EC 5.4.99.5). Catalysed by chorismate mutase / prephenate dehydratase: pheA (ACR54_03086).
Step 2: Prephenate => Phenylpyruvate. Prephenate <=> Phenylpyruvate + H2O + CO2 (R01373, EC 4.2.1.51). Catalysed by chorismate mutase / prephenate dehydratase: pheA.
Step 3: Phenylpyruvate <=> L-Phenylalanine. L-Phenylalanine + 2-Oxoglutarate <=> Phenylpyruvate + L-Glutamate (R00694, EC 2.6.1.1, 2.6.1.57, 2.6.1.9). Catalysed by aspartate aminotransferase: ACR54_00410; histidinol-phosphate aminotransferase: hisC2_1 (ACR54_03085), hisC (ACR54_03437), hisC2_2 (ACR54_04493); aromatic-amino-acid transaminase: tyrB (ACR54_01937).

Reaction sequence 4:
Step 1: Chorismate <=> Prephenate. Reaction R01715 (pheA), as in step 1 of reaction sequence 3.
Step 2: Prephenate <=> 3-(4-Hydroxyphenyl)pyruvate. Prephenate + NAD+ <=> 3-(4-Hydroxyphenyl)pyruvate + CO2 + NADH + H+ (R01728, EC 1.3.1.12). Catalysed by prephenate dehydrogenase: ACR54_03084.
Step 3: 3-(4-Hydroxyphenyl)pyruvate <=> L-Tyrosine. L-Tyrosine + 2-Oxoglutarate <=> 3-(4-Hydroxyphenyl)pyruvate + L-Glutamate (R00734, EC 2.6.1.1, 2.6.1.57, 2.6.1.9). Catalysed by aspartate aminotransferase: ACR54_00410; histidinol-phosphate aminotransferase: hisC2_1, hisC, hisC2_2; aromatic-amino-acid transaminase: tyrB.

Further reactions:
Prephenate => L-Arogenate. Oxaloacetate + L-Arogenate <=> L-Aspartate + Prephenate (R01731, EC 2.6.1.57). Catalysed by aromatic-amino-acid transaminase: tyrB.
L-Arogenate => L-Phenylalanine. L-Arogenate <=> L-Phenylalanine + H2O + CO2 (R00691, EC 4.2.1.51). Catalysed by chorismate mutase / prephenate dehydratase: pheA.
Shikimate <=> 3-Dehydroshikimate. Shikimate + PQQ <=> 3-Dehydroshikimate + PQQH2 (R02415, EC 1.1.5.8). Catalysed by quinate dehydrogenase (quinone): quiA_1 (ACR54_01234).
Indoleglycerol phosphate <=> Indole. Indoleglycerol phosphate <=> Indole + D-Glyceraldehyde 3-phosphate (R02340, EC 4.2.1.20). Catalysed by tryptophan synthase alpha chain: trpA; tryptophan synthase beta chain: trpB.
Indole => L-Tryptophan. L-Serine + Indole <=> L-Tryptophan + H2O (R00674, EC 4.2.1.20). Catalysed by tryptophan synthase alpha chain: trpA; tryptophan synthase beta chain: trpB.
Quinate <=> 3-Dehydroquinate. Quinate + PQQ <=> PQQH2 + 3-Dehydroquinate (R01873, EC 1.1.5.8). Catalysed by quinate dehydrogenase (quinone): quiA_1.

Compounds on the reference map, across all species:
Phosphoenolpyruvate; L-Tryptophan; L-Phenylalanine; L-Tyrosine; Anthranilate; 5-Phospho-alpha-D-ribose 1-diphosphate; Phenylpyruvate; 3,4-Dihydroxybenzoate; Chorismate; Prephenate; D-Erythrose 4-phosphate; Quinate; D-Fructose 1,6-bisphosphate; L-Aspartate 4-semialdehyde; Indole; Shikimate; 3-Hydroxybenzoate; L-Arogenate; 3-Dehydroquinate; D-Fructose 1-phosphate; 3-(4-Hydroxyphenyl)pyruvate; 5-O-(1-Carboxyvinyl)-3-phosphoshikimate; 1-(2-Carboxyphenylamino)-1-deoxy-D-ribulose 5-phosphate; 3-Dehydroshikimate; Shikimate 3-phosphate; Indoleglycerol phosphate; N-(5-Phospho-D-ribosyl)anthranilate; 2-Dehydro-3-deoxy-D-arabino-heptonate 7-phosphate; 6-Deoxy-5-ketofructose 1-phosphate; 2-Amino-3,7-dideoxy-D-threo-hept-6-ulosonic acid; L-Homophenylalanine; 2-Oxo-4-phenylbutyric acid; 2-Benzylmalic acid; 3-Benzylmalic acid; (4R,5R)-4,5-Dihydroxycyclohexa-1(6),2-diene-1-carboxylate

Name of this pathway: Phenylalanine, tyrosine and tryptophan biosynthesis - Bordetella hinzii
KEGG pathway bhz00400
Class: Metabolism > Amino acid metabolism

Modules complete in this genome:
Shikimate pathway, phosphoenolpyruvate + erythrose-4P => chorismate (M00022)
Tryptophan biosynthesis, chorismate => tryptophan (M00023)
Phenylalanine biosynthesis, chorismate => phenylpyruvate => phenylalanine (M00024)
Tyrosine biosynthesis, chorismate => HPP => tyrosine (M00025)

Related pathways:
Glycolysis / Gluconeogenesis; Pentose phosphate pathway; Ubiquinone and other terpenoid-quinone biosynthesis; Tyrosine metabolism; Phenylalanine metabolism; Benzoate degradation; Tryptophan metabolism; Carbon fixation by Calvin cycle; Folate biosynthesis
